# Sevir.6G256600 targets

Organism: Setaria viridis
Source: PlantRegMap
Method: promoter scan with the factor's binding motif, no further support

Genes with the motif in their promoter (310):
Sevir.3G195600, Sevir.8G179200, Sevir.4G273800, Sevir.3G389700, Sevir.5G066400, Sevir.8G221700, Sevir.1G120700, Sevir.9G557900, Sevir.4G152300, Sevir.9G384200, Sevir.3G324600, Sevir.5G074900, Sevir.1G120600, Sevir.3G177700, Sevir.7G283800, Sevir.9G435800, Sevir.8G226200, Sevir.6G082900, Sevir.1G345900, Sevir.5G365200, Sevir.1G293700, Sevir.6G060300, Sevir.5G149200, Sevir.3G057500, Sevir.3G221900,
Sevir.4G221300, Sevir.1G015900, Sevir.4G052200, Sevir.8G087600, Sevir.5G168000, Sevir.3G080100, Sevir.2G436800, Sevir.6G204500, Sevir.7G056000, Sevir.7G091100, Sevir.6G069200, Sevir.8G005500, Sevir.8G258100, Sevir.8G044800, Sevir.2G416300, Sevir.3G117500, Sevir.9G159500, Sevir.5G225500, Sevir.5G395900, Sevir.7G301700, Sevir.8G138300, Sevir.9G419200, Sevir.3G056000, Sevir.4G086700, Sevir.6G179500,
Sevir.3G244200, Sevir.9G552600, Sevir.2G191900, Sevir.1G370900, Sevir.4G219500, Sevir.9G259000, Sevir.5G199400, Sevir.9G279600, Sevir.3G130100, Sevir.7G013600, Sevir.5G032000, Sevir.7G126600, Sevir.5G294100, Sevir.3G038900, Sevir.7G076400, Sevir.8G161400, Sevir.4G036100, Sevir.7G195800, Sevir.8G093100, Sevir.2G122100, Sevir.9G272300, Sevir.8G204500, Sevir.8G196500, Sevir.3G073100, Sevir.1G142800,
Sevir.5G419700, Sevir.7G294400, Sevir.2G323400, Sevir.2G264200, Sevir.2G285300, Sevir.4G032600, Sevir.9G363700, Sevir.3G320000, Sevir.5G458700, Sevir.6G206800, Sevir.2G369500, Sevir.2G436300, Sevir.3G323700, Sevir.6G191600, Sevir.9G314500, Sevir.5G073400, Sevir.9G286500, Sevir.9G479300, Sevir.3G355500, Sevir.9G018800, Sevir.9G557000, Sevir.9G349400, Sevir.8G161600, Sevir.8G051000, Sevir.1G245800,
Sevir.7G222000, Sevir.3G110300, Sevir.8G203800, Sevir.3G235500, Sevir.3G096500, Sevir.7G310300, Sevir.1G286000, Sevir.1G085200, Sevir.7G231900, Sevir.7G227500, Sevir.9G558900, Sevir.5G429600, Sevir.1G097400, Sevir.2G009400, Sevir.2G333400, Sevir.5G068200, Sevir.9G141300, Sevir.8G192800, Sevir.2G193600, Sevir.4G254800, Sevir.9G295800, Sevir.5G069900, Sevir.5G315200, Sevir.3G379200, Sevir.8G195400,
Sevir.4G284500, Sevir.2G447500, Sevir.5G274600, Sevir.5G032100, Sevir.7G109000, Sevir.9G177700, Sevir.9G296100, Sevir.6G142000, Sevir.1G073800, Sevir.1G081400, Sevir.2G078700, Sevir.2G331000, Sevir.8G199600, Sevir.9G556900, Sevir.7G002600, Sevir.8G197600, Sevir.1G239400, Sevir.4G201900, Sevir.4G176400, Sevir.5G060000, Sevir.3G030400, Sevir.9G289100, Sevir.6G053200, Sevir.8G139200, Sevir.9G085000,
Sevir.1G021700, Sevir.8G165000, Sevir.4G284400, Sevir.6G021400, Sevir.1G321400, Sevir.7G155300, Sevir.3G271400, Sevir.1G177500, Sevir.4G000600, Sevir.2G081700, Sevir.5G120800, Sevir.3G324300, Sevir.3G332200, Sevir.5G316700, Sevir.5G190200, Sevir.8G082100, Sevir.3G390700, Sevir.6G180800, Sevir.9G089500, Sevir.2G236100, Sevir.3G242400, Sevir.8G095200, Sevir.7G042300, Sevir.5G221900, Sevir.8G107600,
Sevir.1G010100, Sevir.5G087600, Sevir.1G283900, Sevir.5G439200, Sevir.9G164800, Sevir.5G080300, Sevir.7G048200, Sevir.6G003500, Sevir.5G011600, Sevir.6G194500, Sevir.9G043000, Sevir.3G373400, Sevir.7G002800, Sevir.2G438400, Sevir.5G045600, Sevir.1G116000, Sevir.9G454100, Sevir.9G371600, Sevir.9G511800, Sevir.5G018300, Sevir.4G140400, Sevir.2G018600, Sevir.3G212300, Sevir.9G248200, Sevir.4G241000,
Sevir.1G035400, Sevir.8G166500, Sevir.9G407400, Sevir.9G296300, Sevir.4G013400, Sevir.5G278900, Sevir.9G009900, Sevir.8G005400, Sevir.5G164100, Sevir.1G129300, Sevir.2G056800, Sevir.7G171100, Sevir.7G125800, Sevir.3G385000, Sevir.9G487600, Sevir.6G252500, Sevir.2G295500, Sevir.3G254400, Sevir.5G080400, Sevir.5G430100, Sevir.4G238900, Sevir.3G194200, Sevir.4G301200, Sevir.2G249200, Sevir.3G201700,
Sevir.2G440700, Sevir.5G166700, Sevir.9G043700, Sevir.9G315100, Sevir.3G121300, Sevir.9G168400, Sevir.5G416100, Sevir.7G115100, Sevir.9G240700, Sevir.8G023300, Sevir.4G187500, Sevir.2G289800, Sevir.3G174100, Sevir.9G055500, Sevir.6G121300, Sevir.1G074500, Sevir.3G277400, Sevir.9G009800, Sevir.5G065500, Sevir.9G117900, Sevir.6G094200, Sevir.5G175900, Sevir.5G064500, Sevir.9G180400, Sevir.2G262000,
Sevir.2G197500, Sevir.9G575300, Sevir.6G050300, Sevir.3G048200, Sevir.9G004900, Sevir.9G450800, Sevir.8G144300, Sevir.4G196200, Sevir.8G072300, Sevir.3G364700, Sevir.1G345700, Sevir.7G112600, Sevir.6G020300, Sevir.1G184200, Sevir.9G520300, Sevir.9G284700, Sevir.9G450900, Sevir.7G034200, Sevir.3G045100, Sevir.2G102400, Sevir.8G203700, Sevir.2G366100, Sevir.9G059300, Sevir.9G505600, Sevir.4G097500,
Sevir.4G261700, Sevir.3G396200, Sevir.7G328600, Sevir.3G302800, Sevir.3G377600, Sevir.1G130500, Sevir.9G276100, Sevir.6G044600, Sevir.8G069600, Sevir.3G181800, Sevir.7G295200, Sevir.9G550800, Sevir.9G495400, Sevir.2G430900, Sevir.1G072000, Sevir.6G199300, Sevir.6G035400, Sevir.1G162400, Sevir.8G142900, Sevir.3G379500, Sevir.7G184400, Sevir.3G317600, Sevir.2G342200, Sevir.8G235900, Sevir.6G151300,
Sevir.5G458600, Sevir.8G086600, Sevir.1G057900, Sevir.4G294100, Sevir.9G540600, Sevir.8G046000, Sevir.5G365400, Sevir.7G030400, Sevir.1G133500, Sevir.9G123200
